Ligand: THBS1
Organism: Ovis aries

Receptors in cell-cell communication lists:
CD47: listed by ConnectomeDB2025; inferred from the human pair; PMID 10397731, 11980922, 19004835, 8550562, 9169439
ENSOARG00020002333: listed by ConnectomeDB2025; inferred from the human pair; PMID 10487979, 10772961, 1379600, 21536744, 33997182
ITGA1: listed by ConnectomeDB2025; inferred from the human pair; PMID 40083708
ITGA2B: listed by ConnectomeDB2025; inferred from the human pair; PMID 9169439
ITGA3: listed by ConnectomeDB2025; inferred from the human pair; PMID 10196234
ITGA4: listed by ConnectomeDB2025; inferred from the human pair; PMID 14699013
ITGA6: listed by ConnectomeDB2025; inferred from the human pair; PMID 12909644, 40083708
ITGAV: listed by ConnectomeDB2025; inferred from the human pair; PMID 2478219, 39304722
ITGB1 (Integrin beta-1): listed by ConnectomeDB2025; inferred from the human pair; PMID 10196234, 12909644, 14699013
ITGB3: listed by ConnectomeDB2025; inferred from the human pair; PMID 9169439
LRP1: listed by ConnectomeDB2025; inferred from the human pair; PMID 14991768, 7775583, 9045712
PTPRJ: listed by ConnectomeDB2025; inferred from the human pair; PMID 22308318
SCARB2: listed by ConnectomeDB2025; inferred from the human pair; PMID 9478926
SDC1: listed by ConnectomeDB2025; inferred from the human pair; PMID 11257118
SDC4: listed by ConnectomeDB2025; inferred from the human pair; PMID 17879962
TGFBR1: listed by ConnectomeDB2025; inferred from the human pair; PMID 39304722
VLDLR: listed by ConnectomeDB2025; inferred from the human pair; PMID 18946489